Translation factors in Undibacterium parvum DSM 23061

Genome GCF_003955735.1 (Betaproteobacteria); 10 of 21 orthologous groups present.

- TufA, Translation elongation factor EF-Tu, a GTPase (COG0050): EJN92_RS05975 (WP_126126972.1, 397 aa)
- Pth, Peptidyl-tRNA hydrolase (COG0193; EC 3.1.1.29): EJN92_RS12065 (WP_126128051.1, 191 aa), EJN92_RS15370 (WP_170174909.1, 649 aa), EJN92_RS15375 (WP_227869569.1, 662 aa)
- PrfA, Protein chain release factor RF1 (COG0216): EJN92_RS12345 (WP_126128100.1, 361 aa)
- Efp, Translation elongation factor P (EF-P)/translation initiation factor 5A (eIF-5A) (COG0231): EJN92_RS14455 (WP_126128468.1, 191 aa)
- Tsf, Translation elongation factor EF-Ts (COG0264): EJN92_RS17485 (WP_126128987.1, 293 aa)
- InfC, Translation initiation factor IF-3 (COG0290): EJN92_RS16745 (WP_227869841.1, 181 aa)
- FusA, Translation elongation factor EF-G, a GTPase (COG0480): EJN92_RS05980 (WP_126126973.1, 701 aa)
- InfB, Translation initiation factor IF-2, a GTPase (COG0532): EJN92_RS03015 (WP_126126470.1, 984 aa)
- PrfB, Protein chain release factor PrfB (COG1186): EJN92_RS01445 (WP_126126205.1, 145 aa), EJN92_RS20060 (WP_126129453.1, 367 aa)
- PrfC, Peptide chain release factor RF-3 (COG4108): EJN92_RS15520 (WP_126128659.1, 569 aa)
Not found in this genome: SUI1 (COG0023), InfA (COG0361), SUI2 (COG1093), GCD2 (COG1184), eRF1 (COG1503), GCD7 (COG1601), TIF6 (COG1976), EFB1 (COG2092), SelB (COG3276), TEF1 (COG5256), GCD11 (COG5257)
